MapMan bin: Coenzyme metabolism > iron-sulfur cluster assembly machinery > mitochondrial ISC system > transfer phase > chaperone (HSCA)
Species: Acer truncatum
Database: MapMan bin assignment (PLAZA 5.0)
Identifier: 7.11.2.2.5
Parent bin: Coenzyme metabolism > iron-sulfur cluster assembly machinery > mitochondrial ISC system > transfer phase

Genes assigned to this bin (1):
- Atru.chr1.3473
